MapMan bin: Solute transport > channels > VIC superfamily > voltage-gated potassium cation channel (AKT/SKOR/GORK)
Species: Spirodela polyrhiza
Database: MapMan bin assignment (MapMan store resource 545)
Identifier: 24.3.2.2
Parent bin: Solute transport > channels > VIC superfamily

Genes assigned to this bin (4):
spipo20g0014300, spipo21g0006200, spipo4g0101200, spipo8g0031700
